Pyruvate metabolism - Staphylococcus sp. AntiMn-1
KEGG pathway stap00620
Organism: Staphylococcus sp. AntiMn-1 (Prokaryotes > Bacteria > Bacilli > Staphylococcus)
Projected from a reference pathway through KEGG orthologs, so not all of it need apply to this organism.
Class: Metabolism > Carbohydrate metabolism

[Pyruvate oxidation, pyruvate => acetyl-CoA (module M00307, complete in this genome)]
(1) Pyruvate + Thiamin diphosphate => 2-(alpha-Hydroxyethyl)thiamine diphosphate. Pyruvate + Thiamin diphosphate <=> 2-(alpha-Hydroxyethyl)thiamine diphosphate + CO2 (R00014, EC 1.2.4.1). Catalysed by pyruvate dehydrogenase E1 component subunit alpha: AOB58_906; pyruvate dehydrogenase E1 component subunit beta: AOB58_905.
(2) 2-(alpha-Hydroxyethyl)thiamine diphosphate + Enzyme N6-(lipoyl)lysine <=> [Dihydrolipoyllysine-residue acetyltransferase] S-acetyldihydrolipoyllysine + Thiamin diphosphate (R03270, EC 1.2.4.1). Catalysed by pyruvate dehydrogenase E1 component subunit alpha: AOB58_906; pyruvate dehydrogenase E1 component subunit beta: AOB58_905.
(3) [Dihydrolipoyllysine-residue acetyltransferase] S-acetyldihydrolipoyllysine <=> Acetyl-CoA + Enzyme N6-(dihydrolipoyl)lysine. Acetyl-CoA + Enzyme N6-(dihydrolipoyl)lysine <=> CoA + [Dihydrolipoyllysine-residue acetyltransferase] S-acetyldihydrolipoyllysine (R02569, EC 2.3.1.12). Catalysed by pyruvate dehydrogenase E2 component (dihydrolipoyllysine-residue acetyltransferase): AOB58_904.
Alternative to steps 1-3: Pyruvate => Acetyl-CoA. Pyruvate + CoA + NAD+ <=> Acetyl-CoA + CO2 + NADH + H+ (R00209, EC 1.2.1.104). Catalysed by pyruvate dehydrogenase E1 component subunit alpha: AOB58_906; pyruvate dehydrogenase E1 component subunit beta: AOB58_905; dihydrolipoyl dehydrogenase: AOB58_424, AOB58_903; pyruvate dehydrogenase E2 component (dihydrolipoyllysine-residue acetyltransferase): AOB58_904. Alternatively: 2 Reduced ferredoxin + Acetyl-CoA + CO2 + 2 H+ <=> 2 Oxidized ferredoxin + Pyruvate + CoA (R01196, EC 1.2.7.11). Catalysed by 2-oxoglutarate/2-oxoacid ferredoxin oxidoreductase subunit alpha: AOB58_652; 2-oxoglutarate/2-oxoacid ferredoxin oxidoreductase subunit beta: AOB58_651.
(4) Enzyme N6-(dihydrolipoyl)lysine <=> Enzyme N6-(lipoyl)lysine. Enzyme N6-(dihydrolipoyl)lysine + NAD+ <=> Enzyme N6-(lipoyl)lysine + NADH + H+ (R07618, EC 1.8.1.4). Catalysed by dihydrolipoyl dehydrogenase: AOB58_424, AOB58_903.

[Phosphate acetyltransferase-acetate kinase pathway, acetyl-CoA => acetate (module M00579, complete in this genome)]
(1) Acetyl-CoA <=> Acetyl phosphate. Acetyl-CoA + Orthophosphate <=> CoA + Acetyl phosphate (R00230, EC 2.3.1.8). Catalysed by phosphate acetyltransferase: AOB58_1341.
(2) Acetyl phosphate <=> Acetate. ATP + Acetate <=> ADP + Acetyl phosphate (R00315, EC 2.7.2.1). Catalysed by acetate kinase: AOB58_235.

[Further reactions]
Pyruvate <=> Phosphoenolpyruvate. ATP + Pyruvate + Orthophosphate <=> AMP + Phosphoenolpyruvate + Diphosphate (R00206, EC 2.7.9.1). Catalysed by pyruvate, orthophosphate dikinase: AOB58_2018.
Oxaloacetate <=> (S)-Malate. (S)-Malate + NAD+ <=> Oxaloacetate + NADH + H+ (R00342, EC 1.1.1.37). Catalysed by malate dehydrogenase: AOB58_1236.
Phosphoenolpyruvate => Pyruvate. ATP + Pyruvate <=> ADP + Phosphoenolpyruvate (R00200, EC 2.7.1.40). Catalysed by pyruvate kinase: AOB58_251.
Pyruvate => Acetyl phosphate. Pyruvate + Orthophosphate + Oxygen <=> Acetyl phosphate + Hydrogen peroxide + CO2 (R00207, EC 1.2.3.3). Catalysed by pyruvate oxidase: AOB58_2195.
Acetyl phosphate => Acetate. Acetyl phosphate + H2O <=> Acetate + Orthophosphate (R00317, EC 3.6.1.7). Catalysed by acylphosphatase: AOB58_531.
Acetate <=> Acetyl adenylate. ATP + Acetate <=> Diphosphate + Acetyl adenylate (R00316, EC 6.2.1.1). Catalysed by acetyl-CoA synthetase: AOB58_212, AOB58_1689, AOB58_2063.
Acetyl adenylate <=> Acetyl-CoA. Acetyl adenylate + CoA <=> AMP + Acetyl-CoA (R00236, EC 6.2.1.1). Catalysed by acetyl-CoA synthetase: AOB58_212, AOB58_1689, AOB58_2063.
Acetyl-CoA => Acetoacetyl-CoA. 2 Acetyl-CoA <=> CoA + Acetoacetyl-CoA (R00238, EC 2.3.1.9). Catalysed by acetyl-CoA C-acetyltransferase: AOB58_1356, AOB58_2188.
(S)-Malate <=> Pyruvate. (S)-Malate + NAD+ <=> Pyruvate + CO2 + NADH + H+ (R00214, EC 1.1.1.38). Catalysed by malate dehydrogenase (oxaloacetate-decarboxylating): AOB58_247, AOB58_1835.
Pyruvate => Oxaloacetate. ATP + Pyruvate + HCO3- <=> ADP + Orthophosphate + Oxaloacetate (R00344, EC 6.4.1.1). Catalysed by pyruvate carboxylase: AOB58_887.
Acetyl-CoA => Malonyl-CoA. ATP + Acetyl-CoA + HCO3- <=> ADP + Orthophosphate + Malonyl-CoA (R00742, EC 6.4.1.2). Catalysed by acetyl-CoA carboxylase, biotin carboxylase subunit: AOB58_338, AOB58_413; acetyl-CoA carboxylase carboxyl transferase subunit alpha: AOB58_249; acetyl-CoA carboxylase carboxyl transferase subunit beta: AOB58_248; acetyl-CoA carboxylase biotin carboxyl carrier protein: AOB58_337, AOB58_412.
Acetyl-CoA <=> Acetate. Acetyl-CoA + Propanoate <=> Acetate + Propanoyl-CoA (R00928, EC 2.8.3.1). Catalysed by propionate CoA-transferase: AOB58_1743.
Acetyl-CoA => alpha-Isopropylmalate. alpha-Isopropylmalate + CoA <=> Acetyl-CoA + 3-Methyl-2-oxobutanoic acid + H2O (R01213, EC 2.3.3.13). Catalysed by 2-isopropylmalate synthase: AOB58_13.
(R)-Lactate <=> Pyruvate. (R)-Lactate + NAD+ <=> Pyruvate + NADH + H+ (R00704, EC 1.1.1.28). Catalysed by D-lactate dehydrogenase: AOB58_2148.
Oxaloacetate <=> Phosphoenolpyruvate. ATP + Oxaloacetate <=> ADP + Phosphoenolpyruvate + CO2 (R00341, EC 4.1.1.49). Catalysed by phosphoenolpyruvate carboxykinase (ATP): AOB58_161.
Phosphoenolpyruvate => Pyruvate. Nucleoside triphosphate + Pyruvate <=> NDP + Phosphoenolpyruvate (R02320, EC 2.7.1.40). Catalysed by pyruvate kinase: AOB58_251.
(S)-Malate <=> Fumarate. (S)-Malate <=> Fumarate + H2O (R01082, EC 4.2.1.2). Catalysed by fumarate hydratase, class II: AOB58_125.
(S)-Malate <=> Oxaloacetate. (S)-Malate + FAD <=> Oxaloacetate + FADH2 (R01257, EC 1.1.5.4). Catalysed by malate dehydrogenase (quinone): AOB58_1982, AOB58_2382.
(S)-Lactate <=> Pyruvate. (S)-Lactate + NAD+ <=> Pyruvate + NADH + H+ (R00703, EC 1.1.1.27). Catalysed by L-lactate dehydrogenase: AOB58_183, AOB58_2102.
(S)-Lactate <=> (R)-Lactate (R01450, EC 5.1.2.1). Catalysed by lactate racemase: AOB58_2013.
Ethanol <=> Acetaldehyde. Ethanol + NADP+ <=> Acetaldehyde + NADPH + H+ (R00746, EC 1.1.1.2). Catalysed by alcohol dehydrogenase (NADP+): AOB58_1830.
Acetaldehyde <=> Acetate. Acetaldehyde + NAD+ + H2O <=> Acetate + NADH + H+ (R00710, EC 1.2.1.3). Catalysed by aldehyde dehydrogenase (NAD+): AOB58_2625.
Acetaldehyde <=> Acetate. Acetaldehyde + NADP+ + H2O <=> Acetate + NADPH + H+ (R00711, EC 1.2.1.-). Catalysed by aldehyde dehydrogenase: AOB58_1985.
Ethanol <=> Acetaldehyde. Ethanol + NAD+ <=> Acetaldehyde + NADH + H+ (R00754, EC 1.1.1.1). Catalysed by S-(hydroxymethyl)glutathione dehydrogenase / alcohol dehydrogenase: AOB58_1412.
(R)-S-Lactoylglutathione => (R)-Lactate. (R)-S-Lactoylglutathione + H2O <=> Glutathione + (R)-Lactate (R01736, EC 3.1.2.6). Catalysed by hydroxyacylglutathione hydrolase: AOB58_395, AOB58_1405.
Methylglyoxal => Pyruvate. Methylglyoxal + NAD+ + H2O <=> Pyruvate + NADH + H+ (R00203, EC 1.2.1.22). Catalysed by lactaldehyde dehydrogenase / glycolaldehyde dehydrogenase: AOB58_2235.
(S)-Lactaldehyde => (S)-Lactate. (S)-Lactaldehyde + NAD+ + H2O <=> (S)-Lactate + NADH + H+ (R01446, EC 1.2.1.22). Catalysed by lactaldehyde dehydrogenase / glycolaldehyde dehydrogenase: AOB58_2235.
(R)-S-Lactoylglutathione <=> Methylglyoxal. (R)-S-Lactoylglutathione <=> Glutathione + Methylglyoxal (R02530, EC 4.4.1.5). Catalysed by lactoylglutathione lyase: AOB58_1661.

[Compounds on the reference map, across all species]
Pyruvate; Acetyl-CoA; Acetate; Oxaloacetate; Succinate; Formate; Thiamin diphosphate; Phosphoenolpyruvate; Malonyl-CoA; Acetaldehyde; Fumarate; (S)-Malate; (S)-Lactate; Acetyl phosphate; (R)-Lactate; Acetoacetyl-CoA; (S)-Lactaldehyde; Ethanol; Methylglyoxal; (R)-Lactaldehyde; (R)-2-Hydroxybutane-1,2,4-tricarboxylate; (R)-2-Ethylmalate; alpha-Isopropylmalate; Acetylenedicarboxylate; (R)-S-Lactoylglutathione; 2-Hydroxyethylenedicarboxylate; 2-(alpha-Hydroxyethyl)thiamine diphosphate; Acetyl adenylate; 2-Propylmalate; Enzyme N6-(lipoyl)lysine; Enzyme N6-(dihydrolipoyl)lysine; [Dihydrolipoyllysine-residue acetyltransferase] S-acetyldihydrolipoyllysine

[Modules complete in this genome]
Phosphate acetyltransferase-acetate kinase pathway, acetyl-CoA => acetate (M00579)
Pyruvate oxidation, pyruvate => acetyl-CoA (M00307)

[Related pathways]
Glycolysis / Gluconeogenesis; Citrate cycle (TCA cycle); Fatty acid biosynthesis; Alanine, aspartate and glutamate metabolism; Glycine, serine and threonine metabolism; Valine, leucine and isoleucine biosynthesis; Lysine biosynthesis; Glyoxylate and dicarboxylate metabolism; Propanoate metabolism; Butanoate metabolism; Nicotinate and nicotinamide metabolism
